# LOC103838178 targets (part 3 of 3)

Organism: Brassica rapa
Source: PlantRegMap

Genes with the motif in their promoter, continued:
LOC103860852, LOC103860860, LOC103860895, LOC103860897, LOC103860901, LOC103860914, LOC103860916, LOC103860924, LOC103860926, LOC103860929, LOC103860946, LOC103860959, LOC103860963, LOC103860964, LOC103860983, LOC103861003, LOC103861015, LOC103861017, LOC103861026, LOC103861032, LOC103861064, LOC103861089, LOC103861170, LOC103861187, LOC103861197,
LOC103861212, LOC103861223, LOC103861228, LOC103861273, LOC103861286, LOC103861293, LOC103861311, LOC103861327, LOC103861340, LOC103861362, LOC103861364, LOC103861388, LOC103861391, LOC103861397, LOC103861407, LOC103861426, LOC103861434, LOC103861436, LOC103861457, LOC103861464, LOC103861482, LOC103861492, LOC103861497, LOC103861521, LOC103861522,
LOC103861525, LOC103861533, LOC103861589, LOC103861591, LOC103861606, LOC103861616, LOC103861619, LOC103861644, LOC103861655, LOC103861683, LOC103861693, LOC103861695, LOC103861706, LOC103861718, LOC103861725, LOC103861731, LOC103861739, LOC103861794, LOC103861803, LOC103861831, LOC103861832, LOC103861859, LOC103861870, LOC103861875, LOC103861883,
LOC103861895, LOC103861908, LOC103861945, LOC103861957, LOC103861966, LOC103861973, LOC103861982, LOC103861995, LOC103861998, LOC103862002, LOC103862039, LOC103862053, LOC103862061, LOC103862086, LOC103862104, LOC103862105, LOC103862108, LOC103862109, LOC103862129, LOC103862133, LOC103862137, LOC103862147, LOC103862148, LOC103862163, LOC103862166,
LOC103862181, LOC103862195, LOC103862209, LOC103862256, LOC103862262, LOC103862320, LOC103862339, LOC103862340, LOC103862343, LOC103862361, LOC103862363, LOC103862369, LOC103862374, LOC103862383, LOC103862385, LOC103862393, LOC103862394, LOC103862402, LOC103862413, LOC103862417, LOC103862438, LOC103862449, LOC103862467, LOC103862498, LOC103862519,
LOC103862521, LOC103862522, LOC103862527, LOC103862545, LOC103862547, LOC103862590, LOC103862595, LOC103862636, LOC103862656, LOC103862697, LOC103862703, LOC103862710, LOC103862711, LOC103862714, LOC103862718, LOC103862720, LOC103862723, LOC103862725, LOC103862737, LOC103862747, LOC103862773, LOC103862783, LOC103862791, LOC103862792, LOC103862794,
LOC103862802, LOC103862824, LOC103862829, LOC103862859, LOC103862862, LOC103862867, LOC103862872, LOC103862876, LOC103862896, LOC103862925, LOC103862926, LOC103862963, LOC103862965, LOC103862973, LOC103862984, LOC103863021, LOC103863029, LOC103863030, LOC103863031, LOC103863046, LOC103863072, LOC103863087, LOC103863125, LOC103863180, LOC103863194,
LOC103863204, LOC103863221, LOC103863239, LOC103863253, LOC103863254, LOC103863266, LOC103863276, LOC103863281, LOC103863282, LOC103863287, LOC103863289, LOC103863304, LOC103863307, LOC103863318, LOC103863338, LOC103863342, LOC103863348, LOC103863367, LOC103863371, LOC103863373, LOC103863393, LOC103863401, LOC103863408, LOC103863469, LOC103863501,
LOC103863513, LOC103863533, LOC103863543, LOC103863549, LOC103863551, LOC103863567, LOC103863589, LOC103863593, LOC103863610, LOC103863622, LOC103863629, LOC103863646, LOC103863650, LOC103863652, LOC103863655, LOC103863656, LOC103863657, LOC103863669, LOC103863673, LOC103863678, LOC103863695, LOC103863701, LOC103863703, LOC103863706, LOC103863717,
LOC103863728, LOC103863737, LOC103863739, LOC103863740, LOC103863741, LOC103863744, LOC103863750, LOC103863769, LOC103863771, LOC103863802, LOC103863819, LOC103863890, LOC103863891, LOC103863898, LOC103863908, LOC103863914, LOC103863946, LOC103863968, LOC103863972, LOC103863984, LOC103863989, LOC103863994, LOC103863996, LOC103864006, LOC103864009,
LOC103864010, LOC103864031, LOC103864038, LOC103864039, LOC103864042, LOC103864043, LOC103864054, LOC103864058, LOC103864069, LOC103864070, LOC103864079, LOC103864098, LOC103864122, LOC103864134, LOC103864138, LOC103864144, LOC103864159, LOC103864167, LOC103864170, LOC103864175, LOC103864176, LOC103864181, LOC103864198, LOC103864205, LOC103864213,
LOC103864241, LOC103864251, LOC103864294, LOC103864298, LOC103864307, LOC103864309, LOC103864315, LOC103864317, LOC103864327, LOC103864335, LOC103864337, LOC103864340, LOC103864449, LOC103864451, LOC103864454, LOC103864460, LOC103864461, LOC103864467, LOC103864485, LOC103864488, LOC103864498, LOC103864501, LOC103864520, LOC103864540, LOC103864545,
LOC103864552, LOC103864556, LOC103864562, LOC103864567, LOC103864588, LOC103864592, LOC103864603, LOC103864653, LOC103864654, LOC103864667, LOC103864680, LOC103864682, LOC103864689, LOC103864698, LOC103864705, LOC103864721, LOC103864742, LOC103864760, LOC103864767, LOC103864772, LOC103864774, LOC103864784, LOC103864785, LOC103864791, LOC103864792,
LOC103864793, LOC103864812, LOC103864820, LOC103864833, LOC103864838, LOC103864842, LOC103864865, LOC103864869, LOC103864872, LOC103864897, LOC103864924, LOC103864935, LOC103864952, LOC103864964, LOC103864970, LOC103864982, LOC103864983, LOC103864984, LOC103864993, LOC103865017, LOC103865039, LOC103865041, LOC103865067, LOC103865075, LOC103865077,
LOC103865081, LOC103865094, LOC103865107, LOC103865117, LOC103865133, LOC103865140, LOC103865144, LOC103865147, LOC103865148, LOC103865179, LOC103865209, LOC103865229, LOC103865234, LOC103865248, LOC103865258, LOC103865271, LOC103865278, LOC103865287, LOC103865290, LOC103865294, LOC103865321, LOC103865325, LOC103865361, LOC103865365, LOC103865403,
LOC103865433, LOC103865434, LOC103865443, LOC103865463, LOC103865466, LOC103865479, LOC103865487, LOC103865488, LOC103865506, LOC103865508, LOC103865531, LOC103865692, LOC103865697, LOC103865700, LOC103865705, LOC103865715, LOC103865752, LOC103865759, LOC103865769, LOC103865771, LOC103865778, LOC103865785, LOC103865786, LOC103865790, LOC103865808,
LOC103865813, LOC103865822, LOC103865828, LOC103865848, LOC103865884, LOC103865889, LOC103865894, LOC103865901, LOC103865902, LOC103865910, LOC103865916, LOC103865922, LOC103865929, LOC103865956, LOC103865958, LOC103865983, LOC103866006, LOC103866007, LOC103866014, LOC103866029, LOC103866031, LOC103866050, LOC103866060, LOC103866067, LOC103866073,
LOC103866082, LOC103866098, LOC103866109, LOC103866122, LOC103866124, LOC103866143, LOC103866154, LOC103866172, LOC103866174, LOC103866188, LOC103866194, LOC103866206, LOC103866236, LOC103866238, LOC103866240, LOC103866259, LOC103866261, LOC103866271, LOC103866293, LOC103866302, LOC103866303, LOC103866316, LOC103866326, LOC103866344, LOC103866384,
LOC103866418, LOC103866433, LOC103866434, LOC103866462, LOC103866473, LOC103866478, LOC103866483, LOC103866493, LOC103866494, LOC103866510, LOC103866512, LOC103866521, LOC103866526, LOC103866533, LOC103866535, LOC103866561, LOC103866597, LOC103866599, LOC103866610, LOC103866624, LOC103866629, LOC103866676, LOC103866696, LOC103866701, LOC103866705,
LOC103866716, LOC103866718, LOC103866722, LOC103866737, LOC103866745, LOC103866758, LOC103866759, LOC103866763, LOC103866787, LOC103866790, LOC103866800, LOC103866823, LOC103866824, LOC103866832, LOC103866867, LOC103866871, LOC103866874, LOC103866878, LOC103866879, LOC103866880, LOC103866883, LOC103866885, LOC103866886, LOC103866890, LOC103866893,
LOC103866902, LOC103866913, LOC103866915, LOC103866919, LOC103866969, LOC103866981, LOC103867034, LOC103867050, LOC103867052, LOC103867061, LOC103867063, LOC103867066, LOC103867089, LOC103867090, LOC103867092, LOC103867094, LOC103867101, LOC103867104, LOC103867108, LOC103867117, LOC103867119, LOC103867120, LOC103867126, LOC103867134, LOC103867145,
LOC103867152, LOC103867162, LOC103867163, LOC103867164, LOC103867165, LOC103867184, LOC103867185, LOC103867186, LOC103867187, LOC103867195, LOC103867206, LOC103867207, LOC103867224, LOC103867248, LOC103867270, LOC103867293, LOC103867311, LOC103867321, LOC103867336, LOC103867353, LOC103867372, LOC103867384, LOC103867408, LOC103867419, LOC103867432,
LOC103867437, LOC103867441, LOC103867452, LOC103867464, LOC103867469, LOC103867470, LOC103867471, LOC103867472, LOC103867479, LOC103867484, LOC103867498, LOC103867506, LOC103867522, LOC103867523, LOC103867530, LOC103867539, LOC103867541, LOC103867547, LOC103867562, LOC103867579, LOC103867580, LOC103867587, LOC103867588, LOC103867592, LOC103867616,
LOC103867630, LOC103867631, LOC103867632, LOC103867636, LOC103867670, LOC103867680, LOC103867686, LOC103867711, LOC103867716, LOC103867776, LOC103867778, LOC103867794, LOC103867812, LOC103867819, LOC103867829, LOC103867834, LOC103867842, LOC103867844, LOC103867852, LOC103867857, LOC103867864, LOC103867882, LOC103867891, LOC103867893, LOC103867918,
LOC103867922, LOC103867929, LOC103867945, LOC103867947, LOC103867955, LOC103867959, LOC103867962, LOC103867987, LOC103867988, LOC103867998, LOC103868005, LOC103868028, LOC103868035, LOC103868051, LOC103868064, LOC103868077, LOC103868121, LOC103868122, LOC103868126, LOC103868133, LOC103868137, LOC103868145, LOC103868146, LOC103868156, LOC103868174,
LOC103868185, LOC103868195, LOC103868221, LOC103868231, LOC103868234, LOC103868239, LOC103868244, LOC103868253, LOC103868279, LOC103868293, LOC103868295, LOC103868306, LOC103868346, LOC103868355, LOC103868362, LOC103868451, LOC103868464, LOC103868490, LOC103868501, LOC103868509, LOC103868567, LOC103868572, LOC103868606, LOC103868615, LOC103868620,
LOC103868630, LOC103868638, LOC103868660, LOC103868662, LOC103868680, LOC103868711, LOC103868724, LOC103868796, LOC103868798, LOC103868814, LOC103868837, LOC103868842, LOC103868895, LOC103868911, LOC103868929, LOC103868932, LOC103868947, LOC103868964, LOC103868970, LOC103868973, LOC103868984, LOC103869000, LOC103869015, LOC103869024, LOC103869025,
LOC103869036, LOC103869040, LOC103869061, LOC103869078, LOC103869080, LOC103869095, LOC103869106, LOC103869131, LOC103869155, LOC103869178, LOC103869188, LOC103869207, LOC103869210, LOC103869211, LOC103869230, LOC103869239, LOC103869249, LOC103869253, LOC103869312, LOC103869335, LOC103869364, LOC103869365, LOC103869367, LOC103869378, LOC103869391,
LOC103869405, LOC103869410, LOC103869411, LOC103869416, LOC103869425, LOC103869442, LOC103869446, LOC103869465, LOC103869467, LOC103869470, LOC103869475, LOC103869482, LOC103869485, LOC103869494, LOC103869506, LOC103869509, LOC103869529, LOC103869553, LOC103869564, LOC103869570, LOC103869574, LOC103869577, LOC103869583, LOC103869621, LOC103869624,
LOC103869626, LOC103869642, LOC103869652, LOC103869656, LOC103869664, LOC103869674, LOC103869677, LOC103869683, LOC103869691, LOC103869698, LOC103869711, LOC103869739, LOC103869740, LOC103869741, LOC103869762, LOC103869769, LOC103869778, LOC103869788, LOC103869801, LOC103869822, LOC103869857, LOC103869873, LOC103869874, LOC103869875, LOC103869892,
LOC103869905, LOC103869909, LOC103869917, LOC103869918, LOC103869951, LOC103869960, LOC103869962, LOC103869965, LOC103869972, LOC103869974, LOC103869975, LOC103869982, LOC103869987, LOC103869991, LOC103869997, LOC103870017, LOC103870021, LOC103870029, LOC103870074, LOC103870075, LOC103870080, LOC103870082, LOC103870087, LOC103870091, LOC103870104,
LOC103870131, LOC103870133, LOC103870142, LOC103870145, LOC103870155, LOC103870171, LOC103870174, LOC103870189, LOC103870216, LOC103870230, LOC103870239, LOC103870241, LOC103870246, LOC103870247, LOC103870256, LOC103870273, LOC103870275, LOC103870279, LOC103870295, LOC103870305, LOC103870330, LOC103870341, LOC103870347, LOC103870371, LOC103870382,
LOC103870388, LOC103870401, LOC103870429, LOC103870440, LOC103870456, LOC103870466, LOC103870480, LOC103870496, LOC103870504, LOC103870506, LOC103870514, LOC103870585, LOC103870587, LOC103870594, LOC103870597, LOC103870640, LOC103870659, LOC103870660, LOC103870664, LOC103870685, LOC103870693, LOC103870696, LOC103870709, LOC103870712, LOC103870713,
LOC103870724, LOC103870730, LOC103870754, LOC103870756, LOC103870762, LOC103870770, LOC103870787, LOC103870800, LOC103870805, LOC103870813, LOC103870819, LOC103870822, LOC103870836, LOC103870876, LOC103870888, LOC103870895, LOC103870902, LOC103870909, LOC103870948, LOC103870963, LOC103870967, LOC103870990, LOC103871002, LOC103871019, LOC103871025,
LOC103871031, LOC103871044, LOC103871046, LOC103871047, LOC103871049, LOC103871067, LOC103871074, LOC103871079, LOC103871080, LOC103871092, LOC103871099, LOC103871101, LOC103871113, LOC103871114, LOC103871120, LOC103871140, LOC103871143, LOC103871151, LOC103871183, LOC103871185, LOC103871190, LOC103871192, LOC103871205, LOC103871208, LOC103871216,
LOC103871217, LOC103871230, LOC103871242, LOC103871247, LOC103871258, LOC103871263, LOC103871274, LOC103871275, LOC103871290, LOC103871308, LOC103871311, LOC103871320, LOC103871324, LOC103871330, LOC103871332, LOC103871336, LOC103871381, LOC103871382, LOC103871386, LOC103871402, LOC103871413, LOC103871429, LOC103871439, LOC103871457, LOC103871459,
LOC103871492, LOC103871493, LOC103871499, LOC103871512, LOC103871519, LOC103871528, LOC103871537, LOC103871546, LOC103871549, LOC103871551, LOC103871580, LOC103871601, LOC103871604, LOC103871608, LOC103871621, LOC103871634, LOC103871665, LOC103871679, LOC103871692, LOC103871693, LOC103871716, LOC103871718, LOC103871728, LOC103871739, LOC103871742,
LOC103871759, LOC103871778, LOC103871837, LOC103871844, LOC103871875, LOC103871897, LOC103871898, LOC103871925, LOC103871936, LOC103871940, LOC103871951, LOC103871954, LOC103871961, LOC103871962, LOC103872005, LOC103872020, LOC103872024, LOC103872033, LOC103872034, LOC103872036, LOC103872054, LOC103872059, LOC103872090, LOC103872093, LOC103872114,
LOC103872115, LOC103872116, LOC103872123, LOC103872124, LOC103872139, LOC103872151, LOC103872158, LOC103872167, LOC103872169, LOC103872173, LOC103872174, LOC103872180, LOC103872193, LOC103872214, LOC103872240, LOC103872242, LOC103872243, LOC103872245, LOC103872249, LOC103872260, LOC103872275, LOC103872279, LOC103872287, LOC103872296, LOC103872317,
LOC103872318, LOC103872320, LOC103872352, LOC103872353, LOC103872354, LOC103872364, LOC103872366, LOC103872372, LOC103872415, LOC103872449, LOC103872452, LOC103872456, LOC103872460, LOC103872463, LOC103872477, LOC103872478, LOC103872483, LOC103872503, LOC103872504, LOC103872519, LOC103872533, LOC103872540, LOC103872541, LOC103872545, LOC103872552,
LOC103872562, LOC103872584, LOC103872613, LOC103872645, LOC103872661, LOC103872670, LOC103872694, LOC103872703, LOC103872715, LOC103872716, LOC103872722, LOC103872732, LOC103872738, LOC103872741, LOC103872763, LOC103872773, LOC103872786, LOC103872797, LOC103872798, LOC103872803, LOC103872804, LOC103872806, LOC103872811, LOC103872813, LOC103872814,
LOC103872831, LOC103872841, LOC103872848, LOC103872851, LOC103872853, LOC103872859, LOC103872874, LOC103872888, LOC103872896, LOC103872904, LOC103872909, LOC103872914, LOC103872919, LOC103872938, LOC103872972, LOC103872987, LOC103872988, LOC103872995, LOC103873007, LOC103873018, LOC103873067, LOC103873091, LOC103873117, LOC103873124, LOC103873130,
LOC103873132, LOC103873143, LOC103873156, LOC103873165, LOC103873178, LOC103873179, LOC103873186, LOC103873210, LOC103873223, LOC103873228, LOC103873229, LOC103873236, LOC103873237, LOC103873253, LOC103873279, LOC103873303, LOC103873312, LOC103873345, LOC103873353, LOC103873375, LOC103873394, LOC103873416, LOC103873421, LOC103873434, LOC103873462,
LOC103873472, LOC103873490, LOC103873494, LOC103873505, LOC103873527, LOC103873529, LOC103873566, LOC103873567, LOC103873579, LOC103873583, LOC103873584, LOC103873585, LOC103873594, LOC103873596, LOC103873602, LOC103873611, LOC103873624, LOC103873625, LOC103873636, LOC103873645, LOC103873647, LOC103873652, LOC103873670, LOC103873673, LOC103873684,
LOC103873688, LOC103873729, LOC103873776, LOC103873781, LOC103873783, LOC103873784, LOC103873812, LOC103873827, LOC103873843, LOC103873855, LOC103873876, LOC103873889, LOC103873918, LOC103873932, LOC103873936, LOC103873948, LOC103873953, LOC103873971, LOC103873976, LOC103873977, LOC103873988, LOC103873989, LOC103874002, LOC103874029, LOC103874033,
LOC103874050, LOC103874059, LOC103874065, LOC103874067, LOC103874076, LOC103874081, LOC103874099, LOC103874100, LOC103874114, LOC103874115, LOC103874119, LOC103874122, LOC103874127, LOC103874167, LOC103874179, LOC103874180, LOC103874187, LOC103874207, LOC103874219, LOC103874234, LOC103874250, LOC103874273, LOC103874278, LOC103874289, LOC103874294,
LOC103874307, LOC103874308, LOC103874310, LOC103874313, LOC103874314, LOC103874353, LOC103874358, LOC103874359, LOC103874369, LOC103874374, LOC103874376, LOC103874377, LOC103874397, LOC103874402, LOC103874422, LOC103874429, LOC103874456, LOC103874466, LOC103874469, LOC103874471, LOC103874480, LOC103874482, LOC103874483, LOC103874487, LOC103874490,
LOC103874500, LOC103874503, LOC103874531, LOC103874542, LOC103874547, LOC103874551, LOC103874570, LOC103874581, LOC103874599, LOC103874618, LOC103874646, LOC103874647, LOC103874677, LOC103874695, LOC103874698, LOC103874705, LOC103874723, LOC103874725, LOC103874731, LOC103874734, LOC103874746, LOC103874752, LOC103874762, LOC103874777, LOC103874783,
LOC103874790, LOC103874796, LOC103874804, LOC103874814, LOC103874822, LOC103874826, LOC103874827, LOC103874864, LOC103874884, LOC103874893, LOC103874894, LOC103874908, LOC103874942, LOC103874969, LOC103874970, LOC103875005, LOC103875014, LOC103875027, LOC103875041, LOC103875069, LOC103875076, LOC103875078, LOC103875083, LOC103875095, LOC103875102,
LOC103875107, LOC103875113, LOC103875115, LOC103875119, LOC103875125, LOC103875146, LOC103875153, LOC103875154, LOC103875158, LOC103875170, LOC103875177, LOC103875186, LOC103875209, LOC103875216, LOC103875220, LOC103875255, LOC103875262, LOC103875267, LOC103875271, LOC103875276, LOC103875284, LOC103875290, LOC103875291, LOC103875293, LOC103875295,
LOC103875310, LOC103875331, LOC103875336, LOC103875337, LOC103875353, LOC103875370, LOC103875382, LOC103875386, LOC103875394, LOC103875395, LOC103875416, LOC103875458, MIR171E, MIR172A, TRNAA-AGC, TRNAA-CGC, TRNAA-UGC, TRNAC-GCA, TRNAD-GUC, TRNAF-GAA, TRNAG-CCC, TRNAG-GCC, TRNAG-UCC, TRNAI-UAU, TRNAK-CUU,
TRNAK-UUU, TRNAL-AAG, TRNAL-CAA, TRNAL-CAG, TRNAL-UAG, TRNAM-CAU, TRNAP-AGG, TRNAP-CGG, TRNAP-UGG, TRNAQ-UUG, TRNAR-ACG, TRNAR-CCU, TRNAR-UCG, TRNAR-UCU, TRNAS-AGA, TRNAS-GCU, TRNAT-AGU, TRNAT-CGU, TRNAT-UGU, TRNAV-AAC, TRNAV-CAC, TRNAY-GUA
